Organism: Dioscorea dumetorum
Source: MapMan bin assignment (PLAZA 5.0)

Genes assigned to this bin (2):
- DDU687G0017
- DDU687G0021

MapMan bin: Coenzyme metabolism > coenzyme A biosynthesis > pantothenate biosynthesis > pantoate:beta-alanine ligase
Identifier: 7.4.1.2
Parent bin: Coenzyme metabolism > coenzyme A biosynthesis > pantothenate biosynthesis
